Organism: Urechidicola croceus. Proteins placed by automatic annotation (unreviewed entries).

Member: lipid IVA 3-deoxy-D-manno-octulosonic acid transferase (EC 2.4.99.12). Genes: LPB138_09385 (A0A1D8P8H2)
  lipid IVA (E. coli) + CMP-3-deoxy-beta-D-manno-octulosonate = alpha-Kdo-(2->6)-lipid IVA (E. coli) + CMP + H(+) [RHEA:28066]

Pathway: LPS core biosynthesis (bacterial outer membrane biogenesis) in Urechidicola croceus.
